5-phospho-alpha-D-ribose 1-diphosphate biosynthesis in Catonella morbi ATCC 51271

Class: Metabolic intermediate biosynthesis. Proteins placed by automatic annotation (unreviewed entries).

Member: phosphopentomutase (EC 5.4.2.7). Genes: deoB (GCWU0000282_000259, V2ZC86)
  2-deoxy-alpha-D-ribose 1-phosphate = 2-deoxy-D-ribose 5-phosphate [RHEA:27658]
  alpha-D-ribose 1-phosphate = D-ribose 5-phosphate [RHEA:18793]
